# Protein biosynthesis > ribosome biogenesis > small ribosomal subunit (SSU) > SSU proteome > component RPS23

Organism: Helianthus annuus
Source: MapMan bin assignment (PLAZA 5.0)

Genes assigned to this bin (4):
HanXRQChr02g0051941, HanXRQChr07g0195651, HanXRQChr13g0399741, HanXRQChr14g0454671

Identifier: 17.1.3.1.24
Parent bin: Protein biosynthesis > ribosome biogenesis > small ribosomal subunit (SSU) > SSU proteome
